293424.8 (emmamglass/bacterialvaginosis_interactions): Amino sugar and nucleotide sugar metabolism
Organism: uncultured Gardnerella sp.
11 reactions and 9 genes.
The model file names no subsystems; reactions are grouped by the subsystem or pathway that their identifiers have in BiGG, VMH, KEGG or MetaCyc, so a group may be only a fragment of its pathway.
The model names genes by KEGG entries, such as dao:Desac_2864. These are probably homologs, not this organism's own genes.

1. Udp-4-Deoxy-4-Formamido-L-Arabinose:Undecaprenyl-Phosphate 4-Deoxy-4-Formamido-L-Arabinosyltransferase (rxn07476_c), EC 2.4.2.-, 2.7.8.30
   Undecaprenylphosphate + UDP-L-Ara4FN + H+ ⇌ Undecaprenyl phosphate alpha-L-Ara4FN + UDP  (cytosol)
   Genes: dao:Desac_2864

2. N-Acetyl-D-glucosamine-6-phosphate amidohydrolase (rxn01484_c), EC 3.5.1.25
   N-Acetyl-D-glucosamine 6-phosphate + H2O ⇌ Acetate + D-Glucosamine phosphate  (cytosol)
   Genes: gvg:HMPREF0421_20182

3. D-Glucosamine-6-Phosphate Aminohydrolase (Ketol Isomerizing) (rxn15061_c), EC 3.5.99.6
   D-Glucosamine phosphate + H2O ⇌ 6-O-phosphonato-beta-D-fructofuranose + NH3  (cytosol)
   Genes: gvh:HMPREF9231_0060

4. Phosphoglucosamine Mutase (rxn32450_c), EC 5.4.2.10
   D-Glucosamine phosphate ⇌ D-Glucosamine1-phosphate  (cytosol)
   Genes: gva:HMPREF0424_1148

5. Glucosamine-1-Phosphate N-Acetyltransferase (rxn30020_c), EC 2.3.1.157
   Acetyl-CoA + D-Glucosamine1-phosphate → CoA + H+ + N-Acetyl-D-glucosamine1-phosphate  (cytosol)
   Genes: gvh:HMPREF9231_0599

6. Udp-N-Acetylglucosamine Diphosphorylase (rxn30068_c), EC 2.7.7.23
   N-Acetyl-D-glucosamine1-phosphate + UTP ⇌ PPi + UDP-N-acetylglucosamine  (cytosol)
   Genes: gvh:HMPREF9231_0599

7. Phosphoenolpyruvate:Udp-N-Acetyl-D-Glucosamine 1-Carboxyvinyl-Transferase (rxn00461_c), EC 2.5.1.7
   UDP-N-acetylglucosamine + Phosphoenolpyruvate → UDP-N-acetylglucosamine enolpyruvate + Phosphate  (cytosol)
   Genes: gva:HMPREF0424_0206

8. UDP-N-acetylmuramate:NADP+ oxidoreductase (rxn02285_c), EC 1.1.1.158, 1.3.1.98
   UDP-MurNAc + NADP ⇌ UDP-N-acetylglucosamine enolpyruvate + NADPH + H+  (cytosol)
   Genes: gva:HMPREF0424_0240

9. UDP-N-acetylmuramate:NADP+ oxidoreductase (rxn02284_c), EC 1.1.1.158, 1.3.1.98
   UDP-MurNAc + NAD ⇌ NADH + H+ + UDP-N-acetylglucosamine enolpyruvate  (cytosol)
   Genes: gva:HMPREF0424_0240

10. UDP-N-acetyl-D-glucosamine 2-epimerase (rxn00297_c), EC 5.1.3.14
   UDP-N-acetylglucosamine ⇌ UDP-N-acetyl-D-mannosamine  (cytosol)

11. chitobiose N-acetylglucosaminohydrolase (rxn15005_c), EC 3.2.1.52
   Chitobiose + H2O ⇌ 2 N-Acetyl-beta-D-glucosamine  (cytosol)
   Genes: rim:ROI_35740 or rho:RHOM_11420

Genes: gvh:HMPREF9231_0060, dao:Desac_2864, gvg:HMPREF0421_20182, gva:HMPREF0424_1148, gva:HMPREF0424_0240, rim:ROI_35740, rho:RHOM_11420, gvh:HMPREF9231_0599, gva:HMPREF0424_0206